# One carbon pool by folate - Bordetella trematum
KEGG pathway btrm00670
Organism: Bordetella trematum (Prokaryotes > Bacteria > Betaproteobacteria > Bordetella)
Genes are placed on KEGG's reference pathway by orthology. The organism may not use every step.
Only part of this genome's gene assignments is listed here.
Class: Metabolism > Metabolism of cofactors and vitamins

## C1-unit interconversion, prokaryotes (module M00140, partly present)
(1) Tetrahydrofolate <=> 5,10-Methylenetetrahydrofolate. 5,10-Methylenetetrahydrofolate + Glycine + H2O <=> Tetrahydrofolate + L-Serine (R00945, EC 2.1.2.1). Catalysed by glycine hydroxymethyltransferase: glyA_1 (SAMEA390648700693), glyA_2 (SAMEA390648702939).
(2) 5,10-Methylenetetrahydrofolate <=> 5,10-Methenyltetrahydrofolate. 5,10-Methylenetetrahydrofolate + NADP+ <=> 5,10-Methenyltetrahydrofolate + NADPH (R01220, EC 1.5.1.5). Catalysed by methylenetetrahydrofolate dehydrogenase (NADP+) / methenyltetrahydrofolate cyclohydrolase: folD (SAMEA390648703490).
(3) 5,10-Methenyltetrahydrofolate <=> 10-Formyltetrahydrofolate. 5,10-Methenyltetrahydrofolate + H2O <=> 10-Formyltetrahydrofolate + H+ (R01655, EC 3.5.4.9). Catalysed by methylenetetrahydrofolate dehydrogenase (NADP+) / methenyltetrahydrofolate cyclohydrolase: folD.
(4) 10-Formyltetrahydrofolate <=> Tetrahydrofolate. Reaction R00943.

## Methionine degradation (module M00035, partly present)
(1) L-Methionine => S-Adenosyl-L-methionine. Orthophosphate + Diphosphate + S-Adenosyl-L-methionine <=> ATP + L-Methionine + H2O (R00177, EC 2.5.1.6). Catalysed by S-adenosylmethionine synthetase: metK (SAMEA390648701399).
(2) S-Adenosyl-L-methionine => S-Adenosyl-L-homocysteine. Reaction R04858.
(3) S-Adenosyl-L-homocysteine => L-Homocysteine. S-Adenosyl-L-homocysteine + H2O <=> Adenosine + L-Homocysteine (R00192, EC 3.13.2.1). Catalysed by adenosylhomocysteinase: acyH (SAMEA390648701402).
(4) L-Serine + L-Homocysteine => L-Cystathionine. Reaction R01290.

## Further reactions
  5-Methyltetrahydrofolate <=> Tetrahydrofolate. 5-Methyltetrahydrofolate + L-Homocysteine <=> Tetrahydrofolate + L-Methionine (R00946, EC 2.1.1.13). Catalysed by 5-methyltetrahydrofolate--homocysteine methyltransferase: metH (SAMEA390648700815).
  Tetrahydrofolate <=> 5,10-Methylenetetrahydrofolate. [Protein]-S8-aminomethyldihydrolipoyllysine + Tetrahydrofolate <=> Dihydrolipoylprotein + 5,10-Methylenetetrahydrofolate + Ammonia (R04125, EC 2.1.2.10). Catalysed by glycine cleavage system T protein (aminomethyltransferase): gcvT (SAMEA390648701786).
  5,10-Methylenetetrahydrofolate <=> Dihydrofolate. dUMP + 5,10-Methylenetetrahydrofolate <=> Dihydrofolate + dTMP (R02101, EC 2.1.1.45). Catalysed by thymidylate synthase: thyA (SAMEA390648701796).
  Dihydrofolate <=> Tetrahydrofolate. Tetrahydrofolate + NAD+ <=> Dihydrofolate + NADH + H+ (R00936, EC 1.5.1.3). Catalysed by dihydrofolate reductase: folA (SAMEA390648701795).
  Dihydrofolate <=> Tetrahydrofolate. Tetrahydrofolate + NADP+ <=> Dihydrofolate + NADPH + H+ (R00939, EC 1.5.1.3). Catalysed by dihydrofolate reductase: folA.
  5,10-Methylenetetrahydrofolate => 5-Methyltetrahydrofolate. 5-Methyltetrahydrofolate + NAD+ <=> 5,10-Methylenetetrahydrofolate + NADH + H+ (R07168, EC 1.5.1.54). Catalysed by methylenetetrahydrofolate reductase (NADH): metF_1 (SAMEA390648701404), metF_2 (SAMEA390648702859).
  5,10-Methenyltetrahydrofolate => Folinic acid. Folinic acid <=> 5,10-Methenyltetrahydrofolate + H2O (R02300, EC 2.1.2.10). Catalysed by glycine cleavage system T protein (aminomethyltransferase): gcvT.
  Folinic acid => 5,10-Methenyltetrahydrofolate. ATP + Folinic acid + H+ <=> ADP + Orthophosphate + 5,10-Methenyltetrahydrofolate (R02301, EC 6.3.3.2). Catalysed by 5-formyltetrahydrofolate cyclo-ligase: SAMEA390648701411.
  5,10-Methenyltetrahydrofolate => Tetrahydrofolate. 5'-Phosphoribosylglycinamide + 5,10-Methenyltetrahydrofolate + H2O <=> 5'-Phosphoribosyl-N-formylglycinamide + Tetrahydrofolate (R04326, EC 2.1.2.2). Catalysed by phosphoribosylglycinamide formyltransferase 1: purN (SAMEA390648702752).
  10-Formyltetrahydrofolate => Tetrahydrofolate. 10-Formyltetrahydrofolate + H2O <=> Formate + Tetrahydrofolate (R00944, EC 3.5.1.10). Catalysed by formyltetrahydrofolate deformylase: purU (SAMEA390648700409).
  10-Formyltetrahydrofolate <=> Tetrahydrofolate. 10-Formyltetrahydrofolate + 5'-Phosphoribosylglycinamide <=> Tetrahydrofolate + 5'-Phosphoribosyl-N-formylglycinamide (R04325, EC 2.1.2.2). Catalysed by phosphoribosylglycinamide formyltransferase 1: purN.
  10-Formyltetrahydrofolate <=> Tetrahydrofolate. 10-Formyltetrahydrofolate + 1-(5'-Phosphoribosyl)-5-amino-4-imidazolecarboxamide <=> Tetrahydrofolate + 1-(5'-Phosphoribosyl)-5-formamido-4-imidazolecarboxamide (R04560, EC 2.1.2.3). Catalysed by phosphoribosylaminoimidazolecarboxamide formyltransferase / IMP cyclohydrolase: purH (SAMEA390648700362).
  Folate => Tetrahydrofolate. Tetrahydrofolate + 2 NAD+ <=> Folate + 2 NADH + 2 H+ (R00937, EC 1.5.1.3). Catalysed by dihydrofolate reductase: folA.
  Folate => Tetrahydrofolate. Tetrahydrofolate + 2 NADP+ <=> Folate + 2 NADPH + 2 H+ (R00940, EC 1.5.1.3). Catalysed by dihydrofolate reductase: folA.
  Folate <=> Dihydrofolate. Dihydrofolate + NAD+ <=> Folate + NADH + H+ (R02235, EC 1.5.1.3). Catalysed by dihydrofolate reductase: folA.
  Folate <=> Dihydrofolate. Dihydrofolate + NADP+ <=> Folate + NADPH + H+ (R02236, EC 1.5.1.3). Catalysed by dihydrofolate reductase: folA.

## Other genes on the map
  gcvP (SAMEA390648701788): glycine dehydrogenase [K00281; EC 1.4.4.2]
  odhL (SAMEA390648702683): 2-oxoglutarate dehydrogenase complex%2C E3 component [K00382; EC 1.8.1.4]
  pdhD_1 (SAMEA390648703134): dihydrolipoamide dehydrogenase [K00382; EC 1.8.1.4]
  pdhD_2 (SAMEA390648703145): dihydrolipoamide dehydrogenase [K00382; EC 1.8.1.4]
  lpdA (SAMEA390648703483): dihydrolipoamide dehydrogenase [K00382; EC 1.8.1.4]
  gcvH (SAMEA390648701787): glycine cleavage system H protein [K02437]

## Modules complete in this genome
  Glycine cleavage system (M00621)
